A KEGG organism pathway
Organism: Lodderomyces beijingensis (Eukaryotes > Fungi > Ascomycetes > Pichiomycetes)
The steps and any description are KEGG's general ones. This genome's genes are matched to them by orthology.

## Reactions
trans,trans-Farnesyl diphosphate => Presqualene diphosphate. 2 trans,trans-Farnesyl diphosphate <=> Diphosphate + Presqualene diphosphate (R00702, EC 2.5.1.21). Catalysed by farnesyl-diphosphate farnesyltransferase: ERG9 (92208855).
Presqualene diphosphate => Squalene. Presqualene diphosphate + NADPH + H+ <=> Diphosphate + Squalene + NADP+ (R02872, EC 2.5.1.21). Catalysed by farnesyl-diphosphate farnesyltransferase: ERG9.
Squalene => (S)-2,3-Epoxysqualene. Squalene + Oxygen + [Reduced NADPH---hemoprotein reductase] <=> (S)-2,3-Epoxysqualene + [Oxidized NADPH---hemoprotein reductase] + H2O (R02874, EC 1.14.14.17). Catalysed by squalene monooxygenase: ERG1 (92205600).

Name of this pathway: Sesquiterpenoid and triterpenoid biosynthesis - Lodderomyces beijingensis
KEGG pathway lbg00909
Class: Metabolism > Metabolism of terpenoids and polyketides

Sesquiterpenoids (C15 terpenoids) are a group of terpenoids consisting of three isoprene units. They are derive from farnesyl diphosphate (FPP) and can be cyclized to produce various skeletal structures. Sesquiterpenoid biosynthesis begins with the loss of diphosphate from FPP under the action of sesquiterpene synthesis enzymes, generating an allylic cation that is highly susceptible to intramolecular attacks. Cyclization of the farnesyl cation may take place onto either of the remaining double bonds with the result that 6-, 10-, or 11-membered rings may be formed. Many sesquiterpenoids have been isolated from plants, fungi, marine organisms, and Streptomyces species. This map shows a few examples of acyclic and cyclic sesquiterpenoids.
